C.cajan_08718 targets
Cajanus cajan, PlantRegMap

Method: promoter motif matches that lie in conserved elements or pass the FunTFBS conservation filter

Targets with a functional binding site (FunTFBS) (167):
C.cajan_00291, C.cajan_00569, C.cajan_00593, C.cajan_00676, C.cajan_00838, C.cajan_00962, C.cajan_01728, C.cajan_01764, C.cajan_01883, C.cajan_01992, C.cajan_02157, C.cajan_03620, C.cajan_03747, C.cajan_03886, C.cajan_04111, C.cajan_04189, C.cajan_04277, C.cajan_04846, C.cajan_05246, C.cajan_05557, C.cajan_06543, C.cajan_06625, C.cajan_06786, C.cajan_06854, C.cajan_07386,
C.cajan_07682, C.cajan_08009, C.cajan_08419, C.cajan_08483, C.cajan_09556, C.cajan_09568, C.cajan_09569, C.cajan_09772, C.cajan_09837, C.cajan_09966, C.cajan_09968, C.cajan_10153, C.cajan_10199, C.cajan_10448, C.cajan_10582, C.cajan_10613, C.cajan_10654, C.cajan_10678, C.cajan_10714, C.cajan_10990, C.cajan_11047, C.cajan_11082, C.cajan_11155, C.cajan_11935, C.cajan_11941,
C.cajan_12323, C.cajan_12605, C.cajan_12606, C.cajan_12778, C.cajan_12980, C.cajan_13147, C.cajan_13276, C.cajan_13392, C.cajan_14267, C.cajan_14597, C.cajan_15595, C.cajan_16306, C.cajan_16658, C.cajan_16709, C.cajan_16722, C.cajan_17057, C.cajan_17181, C.cajan_17935, C.cajan_18275, C.cajan_18544, C.cajan_18771, C.cajan_18852, C.cajan_18875, C.cajan_19163, C.cajan_19172,
C.cajan_19215, C.cajan_19559, C.cajan_19591, C.cajan_19747, C.cajan_19797, C.cajan_19978, C.cajan_20131, C.cajan_20143, C.cajan_20356, C.cajan_20439, C.cajan_20505, C.cajan_20753, C.cajan_20823, C.cajan_21248, C.cajan_21475, C.cajan_21519, C.cajan_21609, C.cajan_21680, C.cajan_21944, C.cajan_22048, C.cajan_22439, C.cajan_22464, C.cajan_22535, C.cajan_23157, C.cajan_23241,
C.cajan_23386, C.cajan_23413, C.cajan_23806, C.cajan_24646, C.cajan_24684, C.cajan_24877, C.cajan_24880, C.cajan_25148, C.cajan_25424, C.cajan_25549, C.cajan_26567, C.cajan_27152, C.cajan_27292, C.cajan_27397, C.cajan_27668, C.cajan_27911, C.cajan_27922, C.cajan_27975, C.cajan_28717, C.cajan_28918, C.cajan_29188, C.cajan_29209, C.cajan_29254, C.cajan_29410, C.cajan_29743,
C.cajan_29793, C.cajan_29802, C.cajan_29817, C.cajan_30068, C.cajan_30364, C.cajan_30846, C.cajan_31758, C.cajan_31831, C.cajan_32168, C.cajan_32775, C.cajan_33620, C.cajan_34434, C.cajan_34927, C.cajan_35459, C.cajan_36041, C.cajan_36042, C.cajan_36182, C.cajan_36273, C.cajan_38043, C.cajan_38074, C.cajan_38114, C.cajan_38151, C.cajan_38204, C.cajan_38484, C.cajan_38883,
C.cajan_38885, C.cajan_38950, C.cajan_39111, C.cajan_40231, C.cajan_40311, C.cajan_40567, C.cajan_40820, C.cajan_43277, C.cajan_43640, C.cajan_43674, C.cajan_43887, C.cajan_43894, C.cajan_44509, C.cajan_45286, C.cajan_45326, C.cajan_45327, C.cajan_46489

Targets with a motif in a conserved element (274):
C.cajan_00230 C.cajan_00390 C.cajan_00477 C.cajan_00545 C.cajan_00553 C.cajan_00892 C.cajan_00921 C.cajan_00976 C.cajan_01056 C.cajan_01444 C.cajan_01446 C.cajan_01459 C.cajan_01477 C.cajan_01541 C.cajan_01760 C.cajan_01949 C.cajan_02305 C.cajan_02435 C.cajan_02497 C.cajan_02961 C.cajan_02975 C.cajan_02996 C.cajan_03152 C.cajan_03375 C.cajan_03397
C.cajan_03534 C.cajan_03710 C.cajan_03999 C.cajan_04134 C.cajan_04135 C.cajan_04136 C.cajan_04281 C.cajan_04863 C.cajan_04883 C.cajan_05237 C.cajan_05266 C.cajan_05296 C.cajan_05383 C.cajan_05415 C.cajan_05566 C.cajan_05624 C.cajan_05813 C.cajan_05984 C.cajan_06040 C.cajan_06397 C.cajan_06418 C.cajan_07014 C.cajan_07095 C.cajan_07949 C.cajan_08059
C.cajan_08166 C.cajan_08167 C.cajan_08209 C.cajan_08523 C.cajan_08578 C.cajan_08580 C.cajan_08626 C.cajan_08656 C.cajan_08829 C.cajan_08897 C.cajan_09014 C.cajan_09129 C.cajan_09183 C.cajan_09196 C.cajan_09343 C.cajan_09524 C.cajan_09591 C.cajan_09593 C.cajan_09648 C.cajan_09771 C.cajan_09978 C.cajan_09983 C.cajan_10040 C.cajan_10204 C.cajan_10207
C.cajan_10210 C.cajan_10459 C.cajan_10602 C.cajan_10703 C.cajan_10706 C.cajan_10813 C.cajan_10821 C.cajan_10906 C.cajan_10908 C.cajan_11042 C.cajan_11835 C.cajan_12003 C.cajan_12026 C.cajan_12062 C.cajan_12088 C.cajan_12201 C.cajan_12270 C.cajan_12321 C.cajan_12698 C.cajan_12699 C.cajan_12701 C.cajan_13243 C.cajan_13603 C.cajan_13623 C.cajan_13624
C.cajan_13830 C.cajan_13940 C.cajan_14031 C.cajan_14375 C.cajan_14469 C.cajan_14474 C.cajan_14828 C.cajan_15553 C.cajan_15921 C.cajan_16005 C.cajan_16056 C.cajan_16305 C.cajan_16668 C.cajan_16745 C.cajan_17045 C.cajan_17066 C.cajan_17291 C.cajan_18007 C.cajan_18113 C.cajan_18365 C.cajan_18581 C.cajan_18836 C.cajan_18847 C.cajan_18990 C.cajan_18995
C.cajan_19407 C.cajan_19450 C.cajan_19478 C.cajan_19594 C.cajan_19620 C.cajan_19729 C.cajan_19984 C.cajan_20545 C.cajan_20737 C.cajan_20776 C.cajan_20837 C.cajan_20859 C.cajan_21016 C.cajan_21310 C.cajan_21315 C.cajan_21436 C.cajan_21701 C.cajan_22449 C.cajan_22517 C.cajan_22765 C.cajan_22766 C.cajan_22858 C.cajan_22862 C.cajan_23058 C.cajan_23307
C.cajan_23464 C.cajan_23489 C.cajan_23502 C.cajan_23661 C.cajan_23800 C.cajan_23927 C.cajan_23983 C.cajan_24072 C.cajan_24106 C.cajan_24192 C.cajan_24194 C.cajan_24355 C.cajan_24705 C.cajan_25026 C.cajan_25129 C.cajan_25460 C.cajan_25469 C.cajan_25485 C.cajan_25595 C.cajan_25824 C.cajan_25867 C.cajan_25957 C.cajan_25964 C.cajan_26328 C.cajan_26829
C.cajan_26831 C.cajan_26851 C.cajan_26939 C.cajan_27487 C.cajan_27595 C.cajan_27686 C.cajan_28038 C.cajan_28125 C.cajan_28145 C.cajan_28230 C.cajan_28278 C.cajan_28567 C.cajan_28773 C.cajan_28794 C.cajan_29010 C.cajan_29197 C.cajan_29201 C.cajan_29546 C.cajan_29864 C.cajan_29959 C.cajan_30069 C.cajan_30166 C.cajan_30226 C.cajan_30316 C.cajan_30334
C.cajan_30557 C.cajan_30706 C.cajan_30848 C.cajan_30999 C.cajan_31227 C.cajan_31253 C.cajan_31364 C.cajan_31564 C.cajan_32087 C.cajan_32167 C.cajan_32194 C.cajan_32386 C.cajan_32432 C.cajan_32506 C.cajan_32771 C.cajan_32924 C.cajan_32962 C.cajan_33252 C.cajan_33680 C.cajan_33682 C.cajan_33925 C.cajan_34040 C.cajan_34048 C.cajan_34053 C.cajan_34060
C.cajan_34550 C.cajan_34565 C.cajan_34601 C.cajan_34764 C.cajan_34784 C.cajan_35092 C.cajan_35880 C.cajan_36203 C.cajan_36303 C.cajan_36342 C.cajan_36352 C.cajan_36473 C.cajan_37334 C.cajan_37387 C.cajan_38213 C.cajan_38409 C.cajan_38535 C.cajan_38595 C.cajan_38876 C.cajan_39059 C.cajan_39138 C.cajan_39344 C.cajan_39921 C.cajan_39923 C.cajan_40194
C.cajan_40843 C.cajan_40909 C.cajan_41100 C.cajan_41379 C.cajan_41392 C.cajan_41470 C.cajan_41473 C.cajan_41935 C.cajan_41936 C.cajan_42378 C.cajan_42712 C.cajan_43039 C.cajan_43189 C.cajan_43297 C.cajan_43610 C.cajan_43952 C.cajan_44316 C.cajan_44510 C.cajan_44519 C.cajan_45211 C.cajan_45284 C.cajan_45738 C.cajan_46132 C.cajan_46650
